Organism: Aquimarina amphilecti. Proteins placed by automatic annotation (unreviewed entries).

Sub-pathway: alpha-ribazole from 5,6-dimethylbenzimidazole
Step 1 of 2: nicotinate-nucleotide--dimethylbenzimidazole phosphoribosyltransferase (EC 2.4.2.21). Genes: cobT (SAMN04487910_4517, A0A1H7WRF3)
  5,6-dimethylbenzimidazole + nicotinate beta-D-ribonucleotide = alpha-ribazole 5'-phosphate + nicotinate + H(+) [RHEA:11196]

Pathway: alpha-ribazole biosynthesis (nucleoside biosynthesis) in Aquimarina amphilecti.
